Pyridoxine 5'-phosphate biosynthesis in Oceanisphaera psychrotolerans

Class: Cofactor biosynthesis. Proteins placed by automatic annotation (unreviewed entries).

Sub-pathway: pyridoxine 5'-phosphate from D-erythrose 4-phosphate
Step 1 of 5: erythrose-4-phosphate dehydrogenase (EC 1.2.1.72). Genes: epd (BFR47_11710, A0A1J4QG59)
  D-erythrose 4-phosphate + NAD(+) + H2O = 4-phospho-D-erythronate + NADH + 2 H(+) [RHEA:12056]
Step 2 of 5: 4-phosphoerythronate dehydrogenase (EC 1.1.1.290). Genes: pdxB (BFR47_10905, A0A1J4QFS8)
  4-phospho-D-erythronate + NAD(+) = (R)-3-hydroxy-2-oxo-4-phosphooxybutanoate + NADH + H(+) [RHEA:18829]
Step 3 of 5: phosphoserine transaminase (EC 2.6.1.52). Genes: serC (BFR47_16635, A0A1J4QBM1)
  O-phospho-L-serine + 2-oxoglutarate = 3-phosphooxypyruvate + L-glutamate [RHEA:14329]
  4-(phosphooxy)-L-threonine + 2-oxoglutarate = (R)-3-hydroxy-2-oxo-4-phosphooxybutanoate + L-glutamate [RHEA:16573]
Step 5 of 5: pyridoxine 5'-phosphate synthase (EC 2.6.99.2). Genes: pdxJ (BFR47_15160, A0A1J4QCY8)
  3-amino-2-oxopropyl phosphate + 1-deoxy-D-xylulose 5-phosphate = pyridoxine 5'-phosphate + phosphate + 2 H2O + H(+) [RHEA:15265]
